Organism: Heliornis fulica. Proteins placed by automatic annotation (unreviewed entries).

Member: glycogen(starch) synthase (EC 2.4.1.11). Genes: Gys2 (HELFUL_R05167, A0A7L2BDH9)
  [(1->4)-alpha-D-glucosyl](n) + UDP-alpha-D-glucose = [(1->4)-alpha-D-glucosyl](n+1) + UDP + H(+) [RHEA:18549]
Member: UTP--glucose-1-phosphate uridylyltransferase (EC 2.7.7.9). Genes: Ugp2 (HELFUL_R09834, A0A7L2BAK0)
  alpha-D-glucose 1-phosphate + UTP + H(+) = UDP-alpha-D-glucose + diphosphate [RHEA:19889]

Pathway: glycogen biosynthesis (glycan biosynthesis) in Heliornis fulica.
